L-alanine degradation via transaminase pathway in Certhia familiaris

Class: Amino-acid degradation. Proteins placed by automatic annotation (unreviewed entries).

Sub-pathway: pyruvate from L-alanine
Step 1 of 1: alanine transaminase (EC 2.6.1.2). Genes: Gpt2 (CERFAM_R08634, A0A851SI35)
  L-alanine + 2-oxoglutarate = pyruvate + L-glutamate [RHEA:19453]
